Organism: Microvirga brassicacearum. Proteins placed by automatic annotation (unreviewed entries).

Sub-pathway: FMN from riboflavin (ATP route)
Step 1 of 1: riboflavin kinase (EC 2.7.1.26); FAD synthase (EC 2.7.7.2). Genes: FEZ63_23410 (A0A5N3P3F2)
  riboflavin + ATP = FMN + ADP + H(+) [RHEA:14357]
  FMN + ATP + H(+) = FAD + diphosphate [RHEA:17237]

Pathway: FMN biosynthesis (cofactor biosynthesis) in Microvirga brassicacearum.
